Organism: Zoysia japonica ssp. nagirizaki
Source: MapMan bin assignment (PLAZA 5.0)

Subgroup 1 (1):
Zjn_sc00008.1.g00980.1.cf.mkhc

Subgroup 2 (1):
Zjn_sc00002.1.g17260.1.sm.mkhc

Subgroup 3 (1):
Zjn_sc00003.1.g07730.1.sm.mkhc

Subgroup 4 (5):
Zjn_sc00009.1.g09170.1.sm.mk, Zjn_sc00012.1.g07880.1.sm.mkhc, Zjn_sc00026.1.g02140.1.sm.mk, Zjn_sc00027.1.g06100.1.sm.mkhc, Zjn_sc00040.1.g02750.1.sm.mkhc

Subgroup 5 (17):
Zjn_sc00015.1.g03880.1.sm.mk, Zjn_sc00002.1.g11080.1.am.mk, Zjn_sc00038.1.g03300.1.sm.mkhc, Zjn_sc00039.1.g04390.1.am.mk, Zjn_sc00039.1.g00780.1.am.mk, Zjn_sc00044.1.g02020.1.sm.mk, Zjn_sc00018.1.g06420.1.am.mk, Zjn_sc00084.1.g00950.1.sm.mk, Zjn_sc00003.1.g08860.1.am.mk, Zjn_sc00106.1.g00920.1.am.mk, Zjn_sc00088.1.g02440.1.sm.mkhc, Zjn_sc00016.1.g06910.1.sm.mk, Zjn_sc00008.1.g11460.1.am.mk, Zjn_sc00022.1.g00450.1.am.mkhc, Zjn_sc00018.1.g03100.1.am.mk, Zjn_sc00153.1.g00410.1.sm.mk, Zjn_sc00019.1.g02070.1.am.mk

Subgroup 6 (1):
Zjn_sc00002.1.g08930.1.am.mk

Subgroup 7 (7):
Zjn_sc00012.1.g09740.1.sm.mkhc, Zjn_sc00023.1.g03870.1.sm.mkhc, Zjn_sc00037.1.g05560.1.am.mk, Zjn_sc00053.1.g02670.1.am.mk, Zjn_sc00056.1.g04370.1.am.mk, Zjn_sc00059.1.g00440.1.am.mk, Zjn_sc00636.1.g00010.1.am.mk

Subgroup 8 (1):
Zjn_sc00021.1.g02760.1.sm.mkhc

Subgroup 9 (2):
Zjn_sc00004.1.g00150.1.am.mkhc, Zjn_sc00049.1.g04030.1.sm.mkhc

MapMan bin: Cell cycle organisation > cell cycle control > cyclin-dependent regulation > cyclin activities
Identifier: 13.1.1.1
Parent bin: Cell cycle organisation > cell cycle control > cyclin-dependent regulation
Child terms with annotated genes: Cell cycle organisation > cell cycle control > cyclin-dependent regulation > cyclin activities > cyclin (CYCA) (1); Cell cycle organisation > cell cycle control > cyclin-dependent regulation > cyclin activities > cyclin (CYL1) (1); Cell cycle organisation > cell cycle control > cyclin-dependent regulation > cyclin activities > cyclin (SDS) (1); Cell cycle organisation > cell cycle control > cyclin-dependent regulation > cyclin activities > cyclin (CYCB) (5); Cell cycle organisation > cell cycle control > cyclin-dependent regulation > cyclin activities > cyclin (CYCD) (17); Cell cycle organisation > cell cycle control > cyclin-dependent regulation > cyclin activities > cyclin (CYCJ) (1); Cell cycle organisation > cell cycle control > cyclin-dependent regulation > cyclin activities > cyclin (CYCP) (7); Cell cycle organisation > cell cycle control > cyclin-dependent regulation > cyclin activities > cyclin (CYCL) (1); Cell cycle organisation > cell cycle control > cyclin-dependent regulation > cyclin activities > cyclin (CYCT) (2)
